L-arginine degradation VI (arginase 2 pathway)

Organism: Zea mays CML228
Source: MaizeGDB_E2P2_CML228 E2P2 pathway table (computationally predicted pathway/genome database)

Identifier: ARG-PRO-PWY
Pathway class: L-arginine Degradation
Linked pathways: L-proline -> L-proline degradation
Evidence in the reference record: computational

Summary (from the reference record of this pathway):
In AraCyc: The existence of this pathway in Arabidopsis is supported by literature evidence. Arabidopsis enzymes were found for each step of this pathway, suggesting its existence in this organism. However the pathway as it is presented remains to be confirmed. The computational assignment of enzymes and genes to the pathway remains to be validated. In the meantime, more information on curated enzymes from other species can be obtained by clicking on the pathway unification link to MetaCyc (see below).

Steps:
1. H2O + L-arginine => urea + L-ornithine (EC 3.5.3.1; ARGINASE-RXN)
   enzyme: arginase, encoded by Zm00022ab425170
2. L-ornithine + 2-oxoglutarate => L-glutamate + L-glutamate 5-semialdehyde (EC 2.6.1.13; ORNITHINE-GLU-AMINOTRANSFERASE-RXN)
   enzyme: ornithine aminotransferase, encoded by Zm00022ab051310
3. L-glutamate 5-semialdehyde <=> H+ + H2O + (S)-1-pyrroline-5-carboxylate (SPONTPRO-RXN; spontaneous)
4. (S)-1-pyrroline-5-carboxylate + NAD(P)H + 2 H+ => L-proline + NAD(P)+ (EC 1.5.1.2; PYRROLINECARBREDUCT-RXN)
   enzyme: pyrroline-5-carboxylate reductase, encoded by Zm00022ab142620, Zm00022ab265360

Genes (4): Zm00022ab425170, Zm00022ab051310, Zm00022ab142620, Zm00022ab265360
